L-histidine biosynthesis in Clostridium fallax

Class: Amino-acid biosynthesis. Proteins placed by automatic annotation (unreviewed entries).

Sub-pathway: L-histidine from 5-phospho-alpha-D-ribose 1-diphosphate
Step 8 of 9: histidinol-phosphatase (EC 3.1.3.15). Genes: SAMN05443638_10256 (A0A1M4T7N1), SAMN05443638_12529 (A0A1M4Y9G5)
  L-histidinol phosphate + H2O = L-histidinol + phosphate [RHEA:14465]
